NAD(+) biosynthesis in Psychroflexus gondwanensis ACAM 44

Class: Cofactor biosynthesis. Proteins placed by automatic annotation (unreviewed entries).

Sub-pathway: nicotinate D-ribonucleotide from nicotinate
Step 1 of 1: nicotinate phosphoribosyltransferase (EC 6.3.4.21). Genes: pgond44_13457 (N1WSJ5)
  5-phospho-alpha-D-ribose 1-diphosphate + nicotinate + ATP + H2O = nicotinate beta-D-ribonucleotide + ADP + phosphate + diphosphate [RHEA:36163]

Sub-pathway: quinolinate from L-kynurenine
Step 2 of 3: kynureninase (EC 3.7.1.3). Genes: kynU (pgond44_02833, N1WYG5)
  L-kynurenine + H2O = anthranilate + L-alanine + H(+) [RHEA:16813]
  3-hydroxy-L-kynurenine + H2O = 3-hydroxyanthranilate + L-alanine + H(+) [RHEA:25143]
Step 3 of 3: 3-hydroxyanthranilate 3,4-dioxygenase (EC 1.13.11.6). Genes: nbaC (pgond44_00695, N1WZK1)
  3-hydroxyanthranilate + O2 = (2Z,4Z)-2-amino-3-carboxymuconate 6-semialdehyde [RHEA:17953]

Sub-pathway: nicotinate D-ribonucleotide from quinolinate
Step 1 of 1: nicotinate-nucleotide diphosphorylase (carboxylating) (EC 2.4.2.19). Genes: pgond44_04145 (N1X0X2)
  nicotinate beta-D-ribonucleotide + CO2 + diphosphate = quinolinate + 5-phospho-alpha-D-ribose 1-diphosphate + 2 H(+) [RHEA:12733]

Sub-pathway: deamido-NAD(+) from nicotinate D-ribonucleotide
Step 1 of 1: nicotinate-nucleotide adenylyltransferase (EC 2.7.7.18). Genes: nadD (pgond44_00155, N1WZJ8)
  nicotinate beta-D-ribonucleotide + ATP + H(+) = deamido-NAD(+) + diphosphate [RHEA:22860]

Sub-pathway: NAD(+) from deamido-NAD(+) (ammonia route)
Step 1 of 1: NAD(+) synthase (EC 6.3.1.5). Genes: pgond44_11748 (N1WX46)
  deamido-NAD(+) + NH4(+) + ATP = AMP + diphosphate + NAD(+) + H(+) [RHEA:21188]
